MapMan bin: Protein biosynthesis > mRNA quality control > NGD No-Go Decay > Ribosome-associated Quality Control (RQC) complex > E3 ubiquitin ligase component LTN1
Species: Helianthus annuus
Database: MapMan bin assignment (PLAZA 5.0)
Identifier: 17.3.3.2.1
Parent bin: Protein biosynthesis > mRNA quality control > NGD No-Go Decay > Ribosome-associated Quality Control (RQC) complex

Genes assigned to this bin (1):
- HanXRQChr10g0312111
